One subsystem of EMBL GEMs Roseomonas rosea DSM 14916, a genome-scale metabolic model of Roseomonas rosea DSM 14916: 3 reactions.
The model file names no subsystems; reactions are grouped by the subsystem or pathway that their identifiers have in BiGG, VMH, KEGG or MetaCyc, so a group may be only a fragment of its pathway.

reaction | equation | compartment | EC | gene rule | PMID
FAO10 | ATP + 9 Coenzyme A + 7 Flavin adenine dinucleotide oxidized + 8 H2O + 8 Nicotinamide adenine dinucleotide + Octadecenoate (n-C18:1) -> 9 Acetyl-CoA + AMP + 7 Flavin adenine dinucleotide reduced + 8 H+ + 8 Nicotinamide adenine dinucleotide - reduced + Diphosphate | cytosol | - | - | -
Fatty acid oxidation (n-C16:0) | ATP + 8 Coenzyme A + 7 Flavin adenine dinucleotide oxidized + 7 H2O + Hexadecanoate (n-C16:0) + 7 Nicotinamide adenine dinucleotide -> 8 Acetyl-CoA + AMP + 7 Flavin adenine dinucleotide reduced + 7 H+ + 7 Nicotinamide adenine dinucleotide - reduced + Diphosphate | cytosol | - | - | -
Fatty acid oxidation (octadecanoate) | ATP + 9 Coenzyme A + 8 Flavin adenine dinucleotide oxidized + 8 H2O + 8 Nicotinamide adenine dinucleotide + Octadecanoate (n-C18:0) -> 9 Acetyl-CoA + AMP + 8 Flavin adenine dinucleotide reduced + 8 H+ + 8 Nicotinamide adenine dinucleotide - reduced + Diphosphate | cytosol | - | - | -

Subsystem: Fatty Acid Metabolism